A KEGG organism pathway
Organism: Moraxella bovoculi (Prokaryotes > Bacteria > other Gammaproteobacteria > Moraxella)
The steps and any description are KEGG's general ones. This genome's genes are matched to them by orthology.

## Reaction sequence 1
(1) L-Glutamate => L-Glutamyl 5-phosphate. ATP + L-Glutamate <=> ADP + L-Glutamyl 5-phosphate (R00239, EC 2.7.2.11). Catalysed by glutamate 5-kinase: AAX09_03410.
(2) L-Glutamyl 5-phosphate => L-Glutamate 5-semialdehyde. L-Glutamate 5-semialdehyde + Orthophosphate + NADP+ <=> L-Glutamyl 5-phosphate + NADPH + H+ (R03313, EC 1.2.1.41). Catalysed by glutamate-5-semialdehyde dehydrogenase: AAX09_09440.
(3) L-Glutamate 5-semialdehyde <=> (S)-1-Pyrroline-5-carboxylate. L-Glutamate 5-semialdehyde <=> (S)-1-Pyrroline-5-carboxylate + H2O (R03314). Non-enzymatic.
(4) (S)-1-Pyrroline-5-carboxylate <=> L-Proline. L-Proline + NADP+ <=> (S)-1-Pyrroline-5-carboxylate + NADPH + H+ (R01251, EC 1.5.1.2). Catalysed by pyrroline-5-carboxylate reductase: AAX09_00995.

## Reaction sequence 2
(1) L-Proline => (S)-1-Pyrroline-5-carboxylate. L-Proline + Quinone <=> (S)-1-Pyrroline-5-carboxylate + Hydroquinone (R01253, EC 1.5.5.2). Catalysed by RHH-type transcriptional regulator, proline utilization regulon repressor / proline dehydrogenase / delta 1-pyrroline-5-carboxylate dehydrogenase: AAX09_05080.
(2) (S)-1-Pyrroline-5-carboxylate <=> L-Glutamate 5-semialdehyde. L-Glutamate 5-semialdehyde <=> (S)-1-Pyrroline-5-carboxylate + H2O (R03314). Non-enzymatic.
(3) L-Glutamate 5-semialdehyde => L-Glutamate. L-Glutamate 5-semialdehyde + NADP+ + H2O <=> L-Glutamate + NADPH + H+ (R13148, EC 1.2.1.88). Catalysed by RHH-type transcriptional regulator, proline utilization regulon repressor / proline dehydrogenase / delta 1-pyrroline-5-carboxylate dehydrogenase: AAX09_05080.

## Further reactions
* (S)-1-Pyrroline-5-carboxylate <=> L-Proline. L-Proline + NAD+ <=> (S)-1-Pyrroline-5-carboxylate + NADH + H+ (R01248, EC 1.5.1.2). Catalysed by pyrroline-5-carboxylate reductase: AAX09_00995.
* Carboxyspermidine => Spermidine. Carboxyspermidine <=> Spermidine + CO2 (R09081, EC 4.1.1.96). Catalysed by carboxynorspermidine decarboxylase: AAX09_04140.
* L-Glutamate 5-semialdehyde => L-Glutamate. L-Glutamate 5-semialdehyde + NAD+ + H2O <=> L-Glutamate + NADH + H+ (R00245, EC 1.2.1.88). Catalysed by RHH-type transcriptional regulator, proline utilization regulon repressor / proline dehydrogenase / delta 1-pyrroline-5-carboxylate dehydrogenase: AAX09_05080.
* (S)-1-Pyrroline-5-carboxylate => L-Glutamate. (S)-1-Pyrroline-5-carboxylate + NAD+ + 2 H2O <=> L-Glutamate + NADH + H+ (R00707, EC 1.2.1.88). Catalysed by RHH-type transcriptional regulator, proline utilization regulon repressor / proline dehydrogenase / delta 1-pyrroline-5-carboxylate dehydrogenase: AAX09_05080.
* L-1-Pyrroline-3-hydroxy-5-carboxylate => Hydroxyproline. Hydroxyproline + NAD+ <=> L-1-Pyrroline-3-hydroxy-5-carboxylate + NADH + H+ (R03291, EC 1.5.1.2). Catalysed by pyrroline-5-carboxylate reductase: AAX09_00995.
* L-1-Pyrroline-3-hydroxy-5-carboxylate => Hydroxyproline. Hydroxyproline + NADP+ <=> L-1-Pyrroline-3-hydroxy-5-carboxylate + NADPH + H+ (R03293, EC 1.5.1.2). Catalysed by pyrroline-5-carboxylate reductase: AAX09_00995.
* L-4-Hydroxyglutamate semialdehyde => L-erythro-4-Hydroxyglutamate. L-erythro-4-Hydroxyglutamate + NADH + H+ <=> L-4-Hydroxyglutamate semialdehyde + NAD+ + H2O (R05051, EC 1.2.1.88). Catalysed by RHH-type transcriptional regulator, proline utilization regulon repressor / proline dehydrogenase / delta 1-pyrroline-5-carboxylate dehydrogenase: AAX09_05080.
* L-1-Pyrroline-3-hydroxy-5-carboxylate => L-erythro-4-Hydroxyglutamate. L-1-Pyrroline-3-hydroxy-5-carboxylate + NAD+ + 2 H2O <=> L-erythro-4-Hydroxyglutamate + NADH + H+ (R04444, EC 1.2.1.88). Catalysed by RHH-type transcriptional regulator, proline utilization regulon repressor / proline dehydrogenase / delta 1-pyrroline-5-carboxylate dehydrogenase: AAX09_05080.
* L-1-Pyrroline-3-hydroxy-5-carboxylate => L-erythro-4-Hydroxyglutamate. L-1-Pyrroline-3-hydroxy-5-carboxylate + NADP+ + 2 H2O <=> L-erythro-4-Hydroxyglutamate + NADPH + H+ (R04445, EC 1.2.1.88). Catalysed by RHH-type transcriptional regulator, proline utilization regulon repressor / proline dehydrogenase / delta 1-pyrroline-5-carboxylate dehydrogenase: AAX09_05080.
* Carboxynorspermidine => Norspermidine. Carboxynorspermidine <=> Norspermidine + CO2 (R09082, EC 4.1.1.96). Catalysed by carboxynorspermidine decarboxylase: AAX09_04140.

The pathway described above: Arginine and proline metabolism - Moraxella bovoculi
KEGG pathway mbl00330
Class: Metabolism > Amino acid metabolism

## Modules complete in this genome
* Proline biosynthesis, glutamate => proline (M00015)
* Proline degradation, proline => glutamate (M00970)
